RNA processing > pre-mRNA splicing > U2-type-intron-specific major spliceosome > U2 small nuclear ribonucleoprotein particle (snRNP) > U2AF pre-RNA splicing auxiliary factor heterodimer > large subunit U2AF2/U2AF65
Coffea canephora, MapMan bin assignment (PLAZA 5.0)

Identifier: 16.2.1.2.11.2
Parent bin: RNA processing > pre-mRNA splicing > U2-type-intron-specific major spliceosome > U2 small nuclear ribonucleoprotein particle (snRNP) > U2AF pre-RNA splicing auxiliary factor heterodimer

Genes assigned to this bin (2):
- Cc07_g09250
- Cc10_g10620
